Organism: Mimulus guttatus
Source: MguttatusCyc enzyme list, placed on PMN pathways by enzyme name (computationally predicted pathway/genome database)

Reaction steps:
1. ATP + dCMP => ADP + dCDP (EC 2.7.4.25, 2.7.4.14, 2.7.4.13)
   enzyme: dCMP kinase, encoded by Migut.B01476
2. ATP + dCDP => ADP + dCTP (EC 2.7.4.6)
   no enzyme is linked to this step in the database
3. ATP + dTMP => ADP + dTDP (EC 2.7.4.12, 2.7.4.13, 2.7.4.9)
   enzyme: dTMP kinase, encoded by Migut.K01441, Migut.N00020
4. ATP + dTDP => ADP + dTTP (EC 2.7.4.6)
   no enzyme is linked to this step in the database

Genes (3): Migut.B01476, Migut.K01441, Migut.N00020

The pathway described above is: pyrimidine deoxyribonucleotide phosphorylation

Identifier: PWY-7197
Pathway class: Metabolic Clusters; Pyrimidine Nucleotide Salvage
Part of: superpathway of pyrimidine deoxyribonucleoside salvage
Evidence in the reference record: experimental

Summary (from the reference record of this pathway):
General Background Deoxyribonucleotides are synthesised de novo at the diphosphate level through reduction of the 2’-hydroxyl group of the corresponding ribonucleotides (see pyrimidine deoxyribonucleotides de novo biosynthesis I). This reduction is mediated by the key enzyme ribonucleoside-diphosphate reductase. The de novo synthesis of ribonucleotides is very expensive, and organisms have adapted to salvage potential precursors from their environment. Since nucleotides can not be imported into the cell due to the negative charge of the phosphate groups, salvage is limited to free bases and nucleosides. Salvage is very important for many types of organisms and cells. It has been shown that in quiescent or terminally differentiated mammalian cells, resting in the G0 phase, ribonucleotide reductase is not produced due to a block during transcription and the cells rely on salvage for deoxyribonucleotides for DNA repair [PMID 3044582, 1696835]. Similarly, the salvage pathway is the sole provider of deoxyribonucleotides to be used in DNA repair or mitochondrial DNA replication in G1 cells. Studies with the plant Arabidopsis thaliana showed that uracil salvage is necessary for early development [PMID 19563437] and that uridine salvage plays a crucial role in photoassimilate allocation and partioning [PMID 21828290]. The deoxyribonucleosides enter through the cell membrane by facilitated diffusion via a low affinity, high capacity, non-concentrative nucleoside carrier protein with a wide specificity, possessed by almost all animal cells [PMID 3048401]. The next step in the salvage pathway is the phosphorylation of the nucleosides to monophosphates. Once phosphorylation occurs, the nucleotides are trapped intracellularly due to their negative charge. About This Pathway As shown in the pathway pyrimidine deoxyribonucleosides salvage, the deoxyribonucleosides are imported into the cell and phosphorylated by deoxyribonucleoside kinases at the 5' position. The monophosphates are then phosphorylated further to form the triphosphates that are required for DNA synthesis, as described in this pathway. dTMP is phosphorylated to the diphosphate form by a specific dTMP kinase (EC 2.7.4.9), while dCMP is phosphorylated in eukaryotes by the bifunctional UMP/CMP kinase (EC 2.7.4.14) and in prokaryotes by a dedicated (d)CMP kinase (EC 2.7.4.25). Both diphosphates, dUDP and dCDP, are phosphorylated to the triphosphate forms by the broad-substrate range nucleoside-diphosphate kinase (EC 2.7.4.6).
